Organism: Rubricoccus marinus. Proteins placed by automatic annotation (unreviewed entries).

Sub-pathway: CTP from cytidine
Step 1 of 3: uridine/cytidine kinase (EC 2.7.1.48). Genes: udk (BSZ36_05695, A0A259TXN0)
  cytidine + ATP = CMP + ADP + H(+) [RHEA:24674]
  uridine + ATP = UMP + ADP + H(+) [RHEA:16825]

Pathway: CTP biosynthesis via salvage pathway (pyrimidine metabolism) in Rubricoccus marinus.
